# Propanoate metabolism - Candidatus Sarcina troglodytae
KEGG pathway sarj00640
Organism: Candidatus Sarcina troglodytae (Prokaryotes > Bacteria > Clostridia > Sarcina)
The steps and any description are KEGG's general ones. This genome's genes are matched to them by orthology.
Class: Metabolism > Carbohydrate metabolism

[Reactions]
* Propanoyl-CoA <=> Propenoyl-CoA. Electron-transferring flavoprotein + Propanoyl-CoA <=> Reduced electron-transferring flavoprotein + Propenoyl-CoA (R04432, EC 1.3.8.1). Catalysed by butyryl-CoA dehydrogenase: HH195_00275.
* Propanoyl phosphate <=> Propanoyl-CoA. Propanoyl-CoA + Orthophosphate <=> Propanoyl phosphate + CoA (R00921, EC 2.3.1.8). Catalysed by phosphate acetyltransferase: pta (HH195_06915).
* 2-Oxobutanoate <=> Propanoyl-CoA. 2-Oxobutanoate + CoA <=> Propanoyl-CoA + Formate (R06987, EC 2.3.1.54). Catalysed by formate C-acetyltransferase: pflB (HH195_04050).
* Propanoate <=> Propanoyl phosphate. ATP + Propanoate <=> ADP + Propanoyl phosphate (R01353, EC 2.7.2.1). Catalysed by acetate kinase: HH195_06910.
* Acetyl-CoA => Malonyl-CoA. ATP + Acetyl-CoA + HCO3- <=> ADP + Orthophosphate + Malonyl-CoA (R00742, EC 6.4.1.2). Catalysed by acetyl-CoA carboxylase, biotin carboxylase subunit: HH195_05985; acetyl-CoA carboxylase carboxyl transferase subunit alpha: HH195_05975; acetyl-CoA carboxylase carboxyl transferase subunit beta: HH195_05980; acetyl-CoA carboxylase biotin carboxyl carrier protein: accB (HH195_05995).
* Glycerone phosphate => Methylglyoxal. Glycerone phosphate <=> Methylglyoxal + Orthophosphate (R01016, EC 4.2.3.3). Catalysed by methylglyoxal synthase: mgsA (HH195_10835).
* Methylglyoxal => Hydroxyacetone. Methylglyoxal + NADPH + H+ <=> Hydroxyacetone + NADP+ (R02528, EC 1.1.1.-). Catalysed by NADP-dependent alcohol dehydrogenase: HH195_01140.
* (S)-Lactaldehyde <=> Methylglyoxal. (S)-Lactaldehyde + NADP+ <=> Methylglyoxal + NADPH + H+ (R02260, EC 1.1.1.283). Catalysed by methylglyoxal/glyoxal reductase: HH195_03340.
